Organism: Leptospira gomenensis. Proteins placed by automatic annotation (unreviewed entries).

Sub-pathway: S-adenosylmethioninamine from S-adenosyl-L-methionine
Step 1 of 1: adenosylmethionine decarboxylase (EC 4.1.1.50). Genes: speH (EHQ17_01390, A0A5F1YGV9)
  S-adenosyl-L-methionine + H(+) = S-adenosyl 3-(methylsulfanyl)propylamine + CO2 [RHEA:15981]

Pathway: S-adenosylmethioninamine biosynthesis (amine and polyamine biosynthesis) in Leptospira gomenensis.
